D-alanine biosynthesis in Aureibacillus halotolerans

Class: Amino-acid biosynthesis. Proteins placed by automatic annotation (unreviewed entries).

Sub-pathway: D-alanine from L-alanine
Step 1 of 1: alanine racemase (EC 5.1.1.1). Genes: EV213_11623 (A0A4R6TXW5)
  L-alanine = D-alanine [RHEA:20249]
